Purine salvage in Sulfurivermis fontis JG42

Genome GCF_004001245.1 (Gammaproteobacteria); 2 of 5 orthologous groups present.

- XapA, Purine nucleoside phosphorylase (COG0005; EC 2.4.2.1): EP379_RS07735 (WP_127477259.1, 246 aa)
- HptA, Hypoxanthine-guanine phosphoribosyltransferase (COG0634; EC 2.4.2.8): EP379_RS07740 (WP_127477260.1, 183 aa)
Not found in this genome: DeoD (COG0813), Apt (COG0503), Hpt1 (COG2236)
